superpathway of pyrimidine ribonucleotides de novo biosynthesis

Organism: Quercus suber
Source: CorkoakCyc enzyme list, placed on PMN pathways by enzyme name (computationally predicted pathway/genome database)

Identifier: PWY0-162
Synonyms: pyrimidine biosynthesis
Pathway class: Pyrimidine Ribonucleotide De Novo Biosynthesis
Part of: superpathway of pyrimidine deoxyribonucleotides de novo biosynthesis
Sub-pathways: UTP and CTP de novo biosynthesis; UMP biosynthesis I
Linked pathways: L-glutamine -> L-glutamine biosynthesis I; L-aspartate -> L-aspartate biosynthesis; CTP -> UTP and CTP dephosphorylation I -> pyrimidine deoxyribonucleotides de novo biosynthesis I
Evidence in the reference record: computational

Summary (from the reference record of this pathway):
General Background Pyrimidine and purine nucleoside triphosphates are the activated precursors of DNA and RNA. The pyrimidine deoxyribonucleoside triphosphates dCTP and dTTP are incorporated into DNA while the ribonucleoside triphosphates CTP and UTP are incorporated into RNA. In addition, their diphosphates form activated derivatives of other molecules, such as UDP-α-D-glucose, CMP-3-deoxy-β-D-manno-octulosonate and dTDP-α-D-fucopyranose, for use in biosynthesis of polysaccharides, glycoproteins and phospholipids [PMID 9576794, 12369616, 16024685, 16669783]. In addition to de novo biosynthesis, salvage pathways reutilize exogenous free bases and nucleosides and some of the resulting pyrimidine nucleotides can enter the de novo biosynthesis pathways (see pyrimidine ribonucleosides salvage I, pyrimidine nucleobases salvage I and pyrimidine deoxyribonucleosides salvage). The de novo biosynthetic pathways consume relatively large amounts of high energy phosphate and reducing power, and thus organisms prefer to use salvage pathways when possible. However, the de novo biosynthetic pathways are necessary when exogenous precursors are limiting. In order to conserve resources, the de novo pathways are regulated both by allosteric enzymes and at the gene expression level. These essential, evolutionarily conserved biosynthetic and salvage pathways are found in both prokaryotes and eukaryotes. The pyrimidine nucleotide de novo biosynthetic pathway derives in part from the central metabolic precursors oxaloacetate and D-ribose 5-phosphate. L-aspartate, a precursor of pyrimidine ribonucleotides, is derived from oxaloacetate, which is generated in the TCA cycle. About This Pathway The de novo biosynthesis of UMP appears to be one of the most ancient biochemical pathways as it is evolutionary conserved in all species. The pathway converts hydrogencarbonate, L-glutamine, L-aspartate and 5-phospho-α-D-ribose 1-diphosphate (PRPP) to UMP (UMP), a pyrimidine nucleotide that can be subsequently converted to all other pyrimidine nucleotides. The enzyme UMP kinase catalyzes the phosphorylation of UMP to form UDP. The eukaryotic enzyme also catalyzes the phosphorylation of CMP to CDP, and was thus named UMP/CMP kinase [PMID 15604701]. The penultimate enzyme in this pathway, nucleoside diphosphate kinase (NDK), catalyzes a reaction in which the terminal phosphate of a nucleoside triphosphate is transferred to a nucleoside diphosphate - in this case, the transfer of a phosphate from the purine ATP to the pyrimidine UDP, forming UTP. The enzyme has a broad substrate specificity, and is involved in the biosynthesis of several nucleoside-triphosphates, including formation of CTP from CDP. Interconversion between thymidine and cytidine nucleotides is possible only at the level of nucleoside triphosphates, by the glutamine (or ammonia)-dependent enzyme CTP synthase.

Reaction steps:
[UMP biosynthesis I]
1. 2 ATP + L-glutamine + hydrogen carbonate + H2O => L-glutamate + carbamoyl phosphate + 2 ADP + phosphate + 2 H+ (EC 6.3.5.5; CARBPSYN-RXN)
   enzyme: carbamoyl phosphate synthetase, encoded by LOC112017000, LOC112004600, LOC112005886, LOC112024492, LOC111995078, LOC111995434, LOC112027721
2. L-aspartate + carbamoyl phosphate => H+ + N-carbamoyl-L-aspartate + phosphate (EC 2.1.3.2; ASPCARBTRANS-RXN)
   enzyme: aspartate carbamoyltransferase, encoded by LOC112025467, LOC111995434, LOC112009877, LOC112009878, LOC111988499
3. H+ + N-carbamoyl-L-aspartate => (S)-dihydroorotate + H2O (EC 3.5.2.3; DIHYDROOROT-RXN)
   enzyme: dihydroorotase, encoded by LOC112031362, LOC112035025
4. an electron-transfer quinone + (S)-dihydroorotate [in] => an electron-transfer quinol + orotate [in] (EC 1.3.5.2; DIHYDROOROTATE-DEHYDROGENASE-RXN; location: inner membrane (sensu Gram-negative Bacteria))
   enzyme: dihydroorotate dehydrogenase, encoded by LOC111983422, LOC112014477, LOC111987881, LOC112015410, LOC112001885
5. 5-phospho-α-D-ribose 1-diphosphate + orotate => orotidine 5'-phosphate + diphosphate (EC 2.4.2.10; OROPRIBTRANS-RXN)
   enzyme: orotate phosphoribosyltransferase, encoded by LOC111996242, LOC111983444, LOC111984408, LOC112033357, LOC111987855, LOC112002006
6. orotidine 5'-phosphate + H+ => UMP + CO2 (EC 4.1.1.23; OROTPDECARB-RXN)
   enzyme: orotidine-5'-phosphate decarboxylase, encoded by LOC111996242, LOC111984408, LOC112033357, LOC112002006
[UTP and CTP de novo biosynthesis]
7. ATP + UMP => ADP + UDP (EC 2.7.4.22, 2.7.4.14; RXN-12002)
   enzyme: UMP kinase, encoded by LOC112002619, LOC112024934, LOC112008308, LOC112030538, LOC111984130, LOC112014029, LOC111988699
8. ATP + UDP => ADP + UTP (EC 2.7.4.6; UDPKIN-RXN)
   no enzyme is linked to this step in the database
9. ATP + UTP + L-glutamine + H2O => 2 H+ + ADP + phosphate + CTP + L-glutamate (EC 6.3.4.2; CTPSYN-RXN)
   enzyme: CTP synthetase, encoded by LOC111990044, LOC111990045, LOC112006369, LOC112030825, LOC112011093, LOC112034920

Genes (37): LOC112017000, LOC112004600, LOC112005886, LOC112024492, LOC111995078, LOC111995434, LOC112027721, LOC112025467, LOC112009877, LOC112009878, LOC111988499, LOC112031362, LOC112035025, LOC111983422, LOC112014477, LOC111987881, LOC112015410, LOC112001885, LOC111996242, LOC111983444, LOC111984408, LOC112033357, LOC111987855, LOC112002006, LOC112002619, LOC112024934, LOC112008308, LOC112030538, LOC111984130, LOC112014029, LOC111988699, LOC111990044, LOC111990045, LOC112006369, LOC112030825, LOC112011093, LOC112034920
